One subsystem of EMBL GEMs Streptomyces kebangsaanensis SUK12, a genome-scale metabolic model of Streptomyces kebangsaanensis SUK12: 6 reactions and 5 genes.
The model file names no subsystems; reactions are grouped by the subsystem or pathway that their identifiers have in BiGG, VMH, KEGG or MetaCyc, so a group may be only a fragment of its pathway.

1. Fatty acid  CoA ligase  hexadecanoate, EC 6.2.1.3
   ATP + CoA + Hexadecanoate (n-C16:0) -> AMP + Palmitoyl-CoA (n-C16:0CoA) + Diphosphate  (cytosol)
   Genes: WP_073946738.1 or WP_073951289.1 or WP_073952581.1 or WP_079188964.1 or WP_079189164.1

2. Fatty acid  CoA ligase  hexadecenoate
   ATP + CoA + Hexadecenoate (n-C16:1) -> AMP + Hexadecenoyl-CoA (n-C16:1CoA) + Diphosphate  (cytosol)
   Genes: WP_073951289.1 or WP_079188964.1 or WP_079189164.1

3. Fatty acid  CoA ligase  octadecanoate, EC 6.2.1.3
   ATP + CoA + Octadecanoate (n-C18:0) -> AMP + Diphosphate + Stearoyl-CoA (n-C18:0CoA)  (cytosol)
   Genes: WP_079188964.1

4. Fatty acid  CoA ligase  octadecenoate
   ATP + CoA + Octadecenoate (n-C18:1) -> AMP + Octadecenoyl-CoA (n-C18:1CoA) + Diphosphate  (cytosol)
   Genes: WP_073951289.1 or WP_079188964.1 or WP_079189164.1

5. Fatty-acid--CoA ligase
   ATP + CoA + Arachidic acid -> AMP + Diphosphate + Arachidyl coenzyme A  (cytosol)
   Genes: WP_079188964.1

6. Fatty-acid--CoA ligase (octanoate), EC 6.2.1.3
   ATP + CoA + Octanoate (n-C8:0) -> AMP + Octanoyl-CoA (n-C8:0CoA) + Diphosphate  (cytosol)
   Genes: WP_079188964.1

Subsystem: Fatty acid activation